Organism: Baryphthengus martii. Proteins placed by automatic annotation (unreviewed entries).

Member: phosphatidylinositol N-acetylglucosaminyltransferase (EC 2.4.1.198). Genes: Piga (BARMAR_R12074, A0A7K9DX28)
  a 1,2-diacyl-sn-glycero-3-phospho-(1D-myo-inositol) + UDP-N-acetyl-alpha-D-glucosamine = a 6-(N-acetyl-alpha-D-glucosaminyl)-1-(1,2-diacyl-sn-glycero-3-phospho)-1D-myo-inositol + UDP + H(+) [RHEA:14789]
Other members. Genes: Pigv (BARMAR_R10810, A0A7K9DXP6), Pigk (BARMAR_R10614, A0A7K9E226), Pigp (BARMAR_R03732, A0A7K9E2U3), Pigf (BARMAR_R01219, A0A7K9E324), Pigl (BARMAR_R07094, A0A7K9EAP3), Pigs (BARMAR_R02915, A0A7K9EAS1), Pign (BARMAR_R04063, A0A7K9EBB1), Pigx (BARMAR_R14595, A0A7K9ED28), Pigo (BARMAR_R12062, A0A7K9EI68), Pigh (BARMAR_R00343, A0A7K9EIZ4), Pigm (BARMAR_R09768, A0A7K9EN03), Pigu (BARMAR_R02227, A0A7K9EN24), Pigc (BARMAR_R02704, A0A7K9EQJ9), Pigw (BARMAR_R04863, A0A7K9EU61)

Pathway: glycosylphosphatidylinositol-anchor biosynthesis (glycolipid biosynthesis) in Baryphthengus martii.
